Organism: Homo sapiens

Components:
1. CSF3 (Granulocyte colony-stimulating factor, UniProt P09919)
2. PTPRJ (Receptor-type tyrosine-protein phosphatase eta, UniProt Q12913)
3. CD276 (CD276 antigen, UniProt Q5ZPR3)
4. PTGFRN (Prostaglandin F2 receptor negative regulator, UniProt Q9P2B2)
5. MRC2 (C-type mannose receptor 2, UniProt Q9UBG0)
6. LNPEP (Leucyl-cystinyl aminopeptidase, UniProt Q9UIQ6)
7. ENPP4 (Bis(5'-adenosyl)-triphosphatase ENPP4, UniProt Q9Y6X5)

hu.MAP: huMAP3_04041.1
Evidence: machine learning method evidence used in automatic assertion (ECO:0008004)

Complex: Predicted complex CD276-CSF3-ENPP4-LNPEP and others
Complex Portal accession: CPX-15964